One subsystem of Minicystis-rosea (paromita98/RECONSTRUCTION-OF-GENOME-SCALE-METABOLIC-MODEL), a genome-scale metabolic model of Minicystis rosea: 6 reactions and 1 gene.

reaction | equation | compartment | EC | gene rule | PMID
Estradiol-17beta:NAD+ 17-oxidoreductase | NAD + Estradiol <=> H+ + NADH + Estrone | cytosol | 1.1.1.62 | NZ_CP016211_1_1556577_1555837 | -
Estradiol-17beta:NADP+ 17-oxidoreductase | NADP + Estradiol <=> H+ + NADPH + Estrone | cytosol | 1.1.1.62 | NZ_CP016211_1_1556577_1555837 | -
Estriol:NAD+ 17-oxidoreductase | NAD + Estriol <=> H+ + NADH + 16alpha-Hydroxyestrone | cytosol | 1.1.1.62 | NZ_CP016211_1_1556577_1555837 | -
Estriol:NADP+ 17-oxidoreductase | NADP + Estriol <=> H+ + NADPH + 16alpha-Hydroxyestrone | cytosol | 1.1.1.62 | NZ_CP016211_1_1556577_1555837 | -
11beta,17beta-dihydroxy-4-androsten-3-one:NAD+ 17-oxidoreductase | NAD + 11beta-Hydroxytestosterone <=> H+ + NADH + 4-Androsten-11beta-ol-3,17-dione | cytosol | 1.1.1.62 | NZ_CP016211_1_1556577_1555837 | -
11beta,17beta-dihydroxy-4-androsten-3-one:NADP+ 17-oxidoreductase | NADP + 11beta-Hydroxytestosterone <=> H+ + NADPH + 4-Androsten-11beta-ol-3,17-dione | cytosol | 1.1.1.62 | NZ_CP016211_1_1556577_1555837 | -

Subsystem: estradiol biosynthesis I (via estrone)